# Vesicle trafficking > exocytic trafficking > secretory vesicle trafficking > ECHIDNA-YIP trafficking complex

Organism: Triticum dicoccoides
Source: MapMan bin assignment (PLAZA 5.0)

Vesicle trafficking > exocytic trafficking > secretory vesicle trafficking > ECHIDNA-YIP trafficking complex > component ECHIDNA (2):
TRIDC1AG015470, TRIDC1BG018770

Vesicle trafficking > exocytic trafficking > secretory vesicle trafficking > ECHIDNA-YIP trafficking complex > component YIP4 (4):
LOC119304304, TRIDC1BG046100, TRIDC3AG054360, TRIDC3BG061010

Vesicle trafficking > exocytic trafficking > secretory vesicle trafficking > ECHIDNA-YIP trafficking complex > component YIP5 (2):
- TRIDC3BG037190
- TRIDC3AG032600

Identifier: 22.5.3.2
Parent bin: Vesicle trafficking > exocytic trafficking > secretory vesicle trafficking
Child terms with annotated genes: Vesicle trafficking > exocytic trafficking > secretory vesicle trafficking > ECHIDNA-YIP trafficking complex > component ECHIDNA (2); Vesicle trafficking > exocytic trafficking > secretory vesicle trafficking > ECHIDNA-YIP trafficking complex > component YIP4 (4); Vesicle trafficking > exocytic trafficking > secretory vesicle trafficking > ECHIDNA-YIP trafficking complex > component YIP5 (2)
